A KEGG organism pathway
Organism: Mycobacterium kokjensenii (Prokaryotes > Bacteria > Actinomycetota > Mycolicibacter)
Derived from the reference map by orthology, which does not show that the pathway is active here.
Only part of this genome's gene assignments is listed here.

## Genes
MU0083_003730: arabinosyltransferase domain-containing protein [K11386; EC 2.4.2.-]
MU0083_003726: galactan 5-O-arabinofuranosyltransferase [K13686; EC 2.4.2.46]
zomB (MU0083_003745): arabinofuranosyltransferase [K13687; EC 2.4.2.-]
aftC (MU0083_002262): arabinofuranan 3-O-arabinosyltransferase [K16647; EC 2.4.2.47]

Name of this pathway: Arabinogalactan biosynthesis - Mycobacterium - Mycobacterium kokjensenii
KEGG pathway mkk00572
Class: Metabolism > Glycan biosynthesis and metabolism

Just like lipoarabinomannan (map00571), arabinogalactan (AG) is a major heteropolysaccharide found on the mycobacterium cell wall. AG consists of a linear galactan chain of galactofuranosyl (Galf) residues covalently connected to peptidoglycan (PG), with branches of three similar arabinan chains comprising arabinofuranosyl (Araf) residues. The non-reducing ends of arabinans are often covalently attached to the long fatty acids of mycolic acids. Thus, the covalently linked network of PG and mycolylated AG, termed the mycolyl-arabinogalactan-peptidoglycan (mAGP) complex, forms an exceptionally robust cell wall and provides a permeability barrier to antibiotics.
